TCA cycle in Nocardioides terrae CGMCC 1 7056
Subsystem of EMBL GEMs Nocardioides terrae CGMCC 1 7056, a genome-scale metabolic model of Nocardioides terrae CGMCC 1 7056. It holds 5 reactions and 5 genes.
The model file names no subsystems; reactions are grouped by the subsystem or pathway that their identifiers have in BiGG, VMH, KEGG or MetaCyc, so a group may be only a fragment of its pathway.

- Fumarate + Menaquinol 6 → Succinate + Menaquinone 6 in the cytosol. FRD5 (EC 1.3.99.1), no gene assigned.
- 2-Oxoglutarate + CoA + H+ + Oxidized ferredoxin → CO2 + Succinyl-CoA + Reduced ferredoxin in the cytosol. 2-oxoglutarate synthase (rev) (EC 1.2.7.3), no gene assigned.
- ATP + Bicarbonate + Pyruvate → ADP + H+ + Oxaloacetate + Phosphate in the cytosol. Pyruvate carboxylase (EC 6.4.1.1), encoded by WP_091121509.1 or WP_091125628.1.
- NAD+ + Dihydrolipoamide → H+ + NADH + Lipoamide in the cytosol. Pyruvate dehydrogenase (dihydrolipoamide dehydrogenase) reversible (EC 1.8.1.4), encoded by WP_091125676.1 or (WP_091119136.1 and WP_091125632.1).
- 2-Oxoglutarate + H+ + Lipoamide ⇌ CO2 + S Succinyldihydrolipoamide in the cytosol. Oxoglutarate dehydrogenase (lipoamide) (EC 1.2.4.2), no gene assigned.

Genes: WP_091121509.1, WP_091125628.1, WP_091125676.1, WP_091119136.1, WP_091125632.1